Pathway: Glycolysis / Gluconeogenesis - Ammodytes marinus (lesser sand-eel)
KEGG pathway ammm00010
Organism: Ammodytes marinus (lesser sand-eel)
The steps and any description are KEGG's general ones. This genome's genes are matched to them by orthology.
Only part of this genome's gene assignments is listed here.
Class: Metabolism > Carbohydrate metabolism

Glycolysis (Embden-Meyerhof pathway), glucose => pyruvate (module M00001, partly present):
Step 1: alpha-D-Glucose => alpha-D-Glucose 6-phosphate. ATP + alpha-D-Glucose <=> ADP + alpha-D-Glucose 6-phosphate (R01786, EC 2.7.1.1). Catalysed by hexokinase: LOC307250133 (307250133), LOC307250141 (307250141), LOC307251367 (307251367), LOC307261129 (307261129), hk2 (307263929).
Step 2: alpha-D-Glucose 6-phosphate <=> D-Fructose 6-phosphate. Reaction R13199.
Step 3: D-Fructose 6-phosphate => D-Fructose 1,6-bisphosphate. ATP + D-Fructose 6-phosphate <=> ADP + D-Fructose 1,6-bisphosphate (R00756, EC 2.7.1.11). Catalysed by 6-phosphofructokinase 1: pfkmb (307248911), pfkma (307253436), pfkpb (307254974), pfkla (307258661), pfkpa (307267835).
Step 4: D-Fructose 1,6-bisphosphate <=> Glycerone phosphate + D-Glyceraldehyde 3-phosphate (R01068, EC 4.1.2.13). Catalysed by fructose-bisphosphate aldolase, class I: aldob (307256180), aldocb (307260467), LOC307262686 (307262686), aldoab (307266595), LOC307271346 (307271346).
Step 5: Glycerone phosphate <=> D-Glyceraldehyde 3-phosphate. D-Glyceraldehyde 3-phosphate <=> Glycerone phosphate (R01015, EC 5.3.1.1). Catalysed by triosephosphate isomerase (TIM): tpi1b (307259895), tpi1a (307263784).
Step 6: D-Glyceraldehyde 3-phosphate <=> 3-Phospho-D-glyceroyl phosphate. Reaction R01061 or R01063.
Step 7: 3-Phospho-D-glyceroyl phosphate <=> 3-Phospho-D-glycerate. Reaction R01512.
Step 8: 3-Phospho-D-glycerate <=> 2-Phospho-D-glycerate. 2-Phospho-D-glycerate <=> 3-Phospho-D-glycerate (R01518, EC 5.4.2.11). Catalysed by 2,3-bisphosphoglycerate-dependent phosphoglycerate mutase: pgam1b (307252076), LOC307257986 (307257986), pgam2 (307265473); bisphosphoglycerate/phosphoglycerate mutase: bpgm (307250802).
Step 9: 2-Phospho-D-glycerate <=> Phosphoenolpyruvate. Reaction R00658.
Step 10: Phosphoenolpyruvate => Pyruvate. ATP + Pyruvate <=> ADP + Phosphoenolpyruvate (R00200, EC 2.7.1.40). Catalysed by pyruvate kinase: LOC307250228 (307250228), LOC307252507 (307252507), LOC307255515 (307255515).

Further reactions:
* Pyruvate + Thiamin diphosphate => 2-(alpha-Hydroxyethyl)thiamine diphosphate. Pyruvate + Thiamin diphosphate <=> 2-(alpha-Hydroxyethyl)thiamine diphosphate + CO2 (R00014, EC 1.2.4.1). Catalysed by pyruvate dehydrogenase E1 component subunit beta: pdhb (307249484).
* 2-(alpha-Hydroxyethyl)thiamine diphosphate + Enzyme N6-(lipoyl)lysine <=> [Dihydrolipoyllysine-residue acetyltransferase] S-acetyldihydrolipoyllysine + Thiamin diphosphate (R03270, EC 1.2.4.1). Catalysed by pyruvate dehydrogenase E1 component subunit beta: pdhb.
* Enzyme N6-(dihydrolipoyl)lysine <=> Enzyme N6-(lipoyl)lysine. Enzyme N6-(dihydrolipoyl)lysine + NAD+ <=> Enzyme N6-(lipoyl)lysine + NADH + H+ (R07618, EC 1.8.1.4). Catalysed by dihydrolipoyl dehydrogenase: dld (307250756).
* alpha-D-Glucose <=> beta-D-Glucose (R01602, EC 5.1.3.3). Catalysed by aldose 1-epimerase: galm (307259324).
* beta-D-Glucose => beta-D-Glucose 6-phosphate. ATP + beta-D-Glucose <=> ADP + beta-D-Glucose 6-phosphate (R01600, EC 2.7.1.1). Catalysed by hexokinase: LOC307250133, LOC307250141, LOC307251367, LOC307261129, hk2.
* alpha-D-Glucose 6-phosphate => alpha-D-Glucose. alpha-D-Glucose 6-phosphate + H2O <=> alpha-D-Glucose + Orthophosphate (R01788, EC 3.1.3.9). Catalysed by glucose-6-phosphatase: LOC307258795 (307258795), g6pc3 (307266991), g6pc1a.2 (307267272).
* 3-Phospho-D-glyceroyl phosphate <=> 2,3-Bisphospho-D-glycerate (R01662, EC 5.4.2.4). Catalysed by bisphosphoglycerate/phosphoglycerate mutase: bpgm.
* 2,3-Bisphospho-D-glycerate <=> 3-Phospho-D-glycerate. 2,3-Bisphospho-D-glycerate + Protein histidine <=> 3-Phospho-D-glycerate + Protein N(tau)-phospho-L-histidine (R01516, EC 5.4.2.11). Catalysed by bisphosphoglycerate/phosphoglycerate mutase: bpgm.
* 2,3-Bisphospho-D-glycerate => 2-Phospho-D-glycerate. 2,3-Bisphospho-D-glycerate + H2O <=> 2-Phospho-D-glycerate + Orthophosphate (R09532, EC 3.1.3.80). Catalysed by multiple inositol-polyphosphate phosphatase / 2,3-bisphosphoglycerate 3-phosphatase: minpp1a (307257413).
* Acetate => Acetyl-CoA. ATP + Acetate + CoA <=> AMP + Diphosphate + Acetyl-CoA (R00235, EC 6.2.1.1). Catalysed by acetyl-CoA synthetase: LOC307252789 (307252789), acss2l (307255203), acss1 (307266006).
* Acetaldehyde <=> Acetate. Acetaldehyde + NAD+ + H2O <=> Acetate + NADH + H+ (R00710, EC 1.2.1.3). Catalysed by aldehyde dehydrogenase family 9 member A1: LOC307254771 (307254771), aldh9a1b (307255316).
* Ethanol <=> Acetaldehyde. Ethanol + NADP+ <=> Acetaldehyde + NADPH + H+ (R00746, EC 1.1.1.2). Catalysed by alcohol dehydrogenase (NADP+): akr1a1b (307254876), akr1a1a (307258528).
* D-Glucose 1-phosphate <=> alpha-D-Glucose 6-phosphate (R00959, EC 5.4.2.2). Catalysed by phosphoglucomutase: pgm1 (307254765), LOC307255202 (307255202).
